beta-Alanine metabolism in unclassified Ruminococcus (metagenomic species pangenome msp_1833)
Subsystem of Gut microbiome atlas model msp_1833, a genome-scale metabolic model of unclassified Ruminococcus (metagenomic species pangenome msp_1833). It holds 4 reactions.
The model file names no subsystems; reactions are grouped by the subsystem or pathway that their identifiers have in BiGG, VMH, KEGG or MetaCyc, so a group may be only a fragment of its pathway.

1. 3-Aminopropanoate:2-oxoglutarate aminotransferase, EC 2.6.1.19, 2.6.1.55
   2-Oxoglutarate + beta-Alanine ⇌ L-Glutamate + 3-Oxopropanoate  (cytosol)

2. 3-Oxopropanoate:NAD+ oxidoreductase (decarboxylating,, EC 1.2.1.18, 1.2.1.27
   NAD + CoA + 3-Oxopropanoate → NADH + CO2 + Acetyl-CoA  (cytosol)

3. 3-Oxopropanoate:NADP+ oxidoreductase (decarboxylating,, EC 1.2.1.18
   NADP + CoA + 3-Oxopropanoate → NADPH + CO2 + Acetyl-CoA  (cytosol)

4. (R)-Pantoate:beta-alanine ligase (AMP-forming), EC 6.3.2.1
   ATP + beta-Alanine + Pantoate → PPi + AMP + PAN  (cytosol)